Cardiolipin biosynthesis in Capsella grandiflora

Organism: Capsella grandiflora. PlantSEED functional roles with their genes and reactions; genes were assigned by protein similarity to curated Arabidopsis enzymes.

CDP-diacylglycerol--glycerol-3-phosphate 3-phosphatidyltransferase (EC 2.7.8.5)
  genes: Cagra.1742s0016.1, Cagra.0716s0044.1
  Glycerol-3-phosphate + CDP-1,2-dipalmitoylglycerol <=> CMP + H+ + 1,2-dipalmitoyl-phosphatidylglycerol-phosphate
  Glycerol-3-phosphate + CDP-1-18:1(9Z)-2-16:0-glycerol <=> CMP + H+ + phosphatidylglycerophosphate (1-18:1(9Z), 2-16:1)
Cardiolipin synthetase (EC 2.7.8.-)
  genes: Cagra.5070s0001.1
  CDPDIACYLGLYCEROL + L-1-PHOSPHATIDYL-GLYCEROL <=> CMP + H+ + CARDIOLIPIN

Class: Lipids

MetaCyc pathways covered: cardiolipin biosynthesis II